L-isoleucine biosynthesis in Halococcus hamelinensis 100A6

Class: Amino-acid biosynthesis. Proteins placed by automatic annotation (unreviewed entries).

Sub-pathway: L-isoleucine from 2-oxobutanoate
Step 1 of 4: acetolactate synthase (EC 2.2.1.6). Genes: C447_10955 (M0M0P8)
  2 pyruvate + H(+) = (2S)-2-acetolactate + CO2 [RHEA:25249]
Step 2 of 4: ketol-acid reductoisomerase (NADP(+)) (EC 1.1.1.86); ketol-acid reductoisomerase [NAD(P)(+)] (EC 1.1.1.383); ketol-acid reductoisomerase (NAD(+)) (EC 1.1.1.382). Genes: ilvC (C447_10945, M0LXQ5)
  (2R)-2,3-dihydroxy-3-methylbutanoate + NADP(+) = (2S)-2-acetolactate + NADPH + H(+) [RHEA:22068]
  (2R,3R)-2,3-dihydroxy-3-methylpentanoate + NADP(+) = (S)-2-ethyl-2-hydroxy-3-oxobutanoate + NADPH + H(+) [RHEA:13493]
  (2R)-2,3-dihydroxy-3-methylbutanoate + NAD(+) = (2S)-2-acetolactate + NADH + H(+) [RHEA:30627]
Step 3 of 4: dihydroxy-acid dehydratase (EC 4.2.1.9). Genes: ilvD (C447_14114, M0LUA1)
  (2R)-2,3-dihydroxy-3-methylbutanoate = 3-methyl-2-oxobutanoate + H2O [RHEA:24809]
  (2R,3R)-2,3-dihydroxy-3-methylpentanoate = (S)-3-methyl-2-oxopentanoate + H2O [RHEA:27694]
Step 4 of 4: branched-chain-amino-acid transaminase (EC 2.6.1.42). Genes: ilvE (C447_14681, M0LSK2)
  L-valine + 2-oxoglutarate = 3-methyl-2-oxobutanoate + L-glutamate [RHEA:24813]
  L-isoleucine + 2-oxoglutarate = (S)-3-methyl-2-oxopentanoate + L-glutamate [RHEA:24801]
  L-leucine + 2-oxoglutarate = 4-methyl-2-oxopentanoate + L-glutamate [RHEA:18321]

Not placed at a step:
Other members. Genes: C447_10950 (M0M004)
